Beta-alanine biosynthesis in Paragonimus westermani

Class: Amino-acid biosynthesis. Proteins placed by automatic annotation (unreviewed entries).

Member: dihydropyrimidine dehydrogenase (NADP(+)) (EC 1.3.1.2). Genes: DEA37_0014291 (A0A5J4NP57)
  5,6-dihydrouracil + NADP(+) = uracil + NADPH + H(+) [RHEA:18093]
